Pathway: Pantothenate and CoA biosynthesis - Acholeplasma oculi
KEGG pathway aoc00770
Organism: Acholeplasma oculi (Prokaryotes > Bacteria > Mycoplasmatota > Acholeplasma)
Genes are placed on KEGG's reference pathway by orthology. The organism may not use every step.
Class: Metabolism > Metabolism of cofactors and vitamins

[Reactions]
Pantetheine 4'-phosphate <=> Dephospho-CoA. ATP + Pantetheine 4'-phosphate <=> Diphosphate + Dephospho-CoA (R03035, EC 2.7.7.3). Catalysed by pantetheine-phosphate adenylyltransferase: coaD (Aocu_11210).
L-Valine <=> 3-Methyl-2-oxobutanoic acid. L-Valine + 2-Oxoglutarate <=> 3-Methyl-2-oxobutanoic acid + L-Glutamate (R01214, EC 2.6.1.42). Catalysed by branched-chain amino acid aminotransferase: ilvE (Aocu_03400).
Pantothenate => D-4'-Phosphopantothenate. ATP + Pantothenate <=> ADP + D-4'-Phosphopantothenate (R03018, EC 2.7.1.33). Catalysed by type III pantothenate kinase: coaX (Aocu_09560).
3-Aminopropanal => beta-Alanine. 3-Aminopropanal + NAD+ + H2O <=> beta-Alanine + NADH + H+ (R00904, EC 1.2.1.3). Catalysed by aldehyde dehydrogenase (NAD+): alkH (Aocu_03650).
CoA + Apo-[acyl-carrier protein] => Acyl-carrier protein + Adenosine 3',5'-bisphosphate. CoA + Apo-[acyl-carrier protein] <=> Adenosine 3',5'-bisphosphate + Acyl-carrier protein (R01625, EC 2.7.8.7). Catalysed by holo-[acyl-carrier protein] synthase: acpS (Aocu_00530).
Pantetheine => Pantetheine 4'-phosphate. ATP + Pantetheine <=> ADP + Pantetheine 4'-phosphate (R02971, EC 2.7.1.33). Catalysed by type III pantothenate kinase: coaX.
N-((R)-Pantothenoyl)-L-cysteine => (R)-4'-Phosphopantothenoyl-L-cysteine. ATP + N-((R)-Pantothenoyl)-L-cysteine <=> ADP + (R)-4'-Phosphopantothenoyl-L-cysteine (R04391, EC 2.7.1.33). Catalysed by type III pantothenate kinase: coaX.
